3-deoxy-D-manno-octulosonate biosynthesis in Maribacter arcticus

Class: Carbohydrate biosynthesis. Proteins placed by automatic annotation (unreviewed entries).

Sub-pathway: 3-deoxy-D-manno-octulosonate from D-ribulose 5-phosphate
Step 2 of 3: 3-deoxy-8-phosphooctulonate synthase (EC 2.5.1.55). Genes: SAMN05660866_00139 (A0A1T4ZQS6)
  D-arabinose 5-phosphate + phosphoenolpyruvate + H2O = 3-deoxy-alpha-D-manno-2-octulosonate-8-phosphate + phosphate [RHEA:14053]
